Nucleotide metabolism > purines > ribonucleotide (RN) anabolism > glycinamide RN synthetase (GARS)
Saccharum spontaneum, MapMan bin assignment (PLAZA 5.0)

Identifier: 6.1.1.2
Parent bin: Nucleotide metabolism > purines > ribonucleotide (RN) anabolism

Genes assigned to this bin (12):
Sspon.05G0016780-1A, Sspon.05G0016780-1P, Sspon.05G0016780-2B, Sspon.05G0016780-3C, Sspon.05G0016780-4D, Sspon.07G0003130-1A, Sspon.07G0003130-2B, Sspon.07G0003130-3D, Sspon.07G0020330-1A, Sspon.07G0020330-2B, Sspon.07G0020330-3C, Sspon.07G0020330-4D
